Thiamine diphosphate biosynthesis in Exophiala dermatitidis NIH/UT8656

Class: Cofactor biosynthesis. Proteins placed by automatic annotation (unreviewed entries).

Sub-pathway: thiamine phosphate from 4-amino-2-methyl-5-diphosphomethylpyrimidine and 4-methyl-5-(2-phosphoethyl)-thiazole
Step 1 of 1: thiamine phosphate synthase (EC 2.5.1.3); hydroxyethylthiazole kinase (EC 2.7.1.50). Genes: HMPREF1120_08974 (H6CB87)
  4-methyl-5-(2-phosphooxyethyl)-thiazole + 4-amino-2-methyl-5-(diphosphooxymethyl)pyrimidine + H(+) = thiamine phosphate + diphosphate [RHEA:22328]
  2-[(2R,5Z)-2-carboxy-4-methylthiazol-5(2H)-ylidene]ethyl phosphate + 4-amino-2-methyl-5-(diphosphooxymethyl)pyrimidine + 2 H(+) = thiamine phosphate + CO2 + diphosphate [RHEA:47844]
  2-(2-carboxy-4-methylthiazol-5-yl)ethyl phosphate + 4-amino-2-methyl-5-(diphosphooxymethyl)pyrimidine + 2 H(+) = thiamine phosphate + CO2 + diphosphate [RHEA:47848]
  5-(2-hydroxyethyl)-4-methylthiazole + ATP = 4-methyl-5-(2-phosphooxyethyl)-thiazole + ADP + H(+) [RHEA:24212]
